One subsystem of EMBL GEMs Nocardia mikamii NBRC 108933, a genome-scale metabolic model of Nocardia mikamii NBRC 108933: 38 reactions and 38 genes.
The model file names no subsystems; reactions are grouped by the subsystem or pathway that their identifiers have in BiGG, VMH, KEGG or MetaCyc, so a group may be only a fragment of its pathway.

1. Acetylornithine deacetylase, EC 3.5.1.16
   N2-Acetyl-L-ornithine + H2O -> Acetate + Ornithine  (cytosol)
   Genes: WP_062996598.1

2. Ornithine carbamoyltransferase, EC 2.1.3.3
   Carbamoyl phosphate + Ornithine <-> L-Citrulline + H+ + Phosphate  (cytosol)
   Genes: WP_062998868.1

3. Argininosuccinate synthase, EC 6.3.4.5
   L-Aspartate + ATP + L-Citrulline -> AMP + N(omega)-(L-Arginino)succinate + H+ + Diphosphate  (cytosol)
   Genes: WP_030518242.1

4. Argininosuccinate lyase, EC 4.3.2.1
   N(omega)-(L-Arginino)succinate <-> L-Arginine + Fumarate  (cytosol)
   Genes: WP_062998857.1

5. Arginine decarboxylase, EC 4.1.1.19
   L-Arginine + H+ -> Agmatine + CO2  (cytosol)
   Genes: WP_062996164.1

6. Agmatinase, EC 3.5.3.11
   Agmatine + H2O -> Putrescine + Urea  (cytosol)

7. Putrescine Transaminase, EC 2.6.1.82
   2-Oxoglutarate + Putrescine -> 4-Aminobutanal + L-Glutamate  (cytosol)
   Genes: WP_063000102.1

8. Aminobutyraldehyde dehydrogenase, EC 1.2.1.3
   4-Aminobutanal + H2O + NAD+ -> 4-Aminobutanoate + 2 H+ + NADH  (cytosol)
   Genes: WP_062998301.1 or WP_084513091.1

9. 4-aminobutyrate transaminase, EC 2.6.1.19
   4-Aminobutanoate + 2-Oxoglutarate -> L-Glutamate + Succinic semialdehyde  (cytosol)
   Genes: WP_062994239.1 or WP_062995232.1 or WP_063000102.1

10. N-acetylglutamate synthase, EC 2.3.1.1
   Acetyl-CoA + L-Glutamate -> N-Acetyl-L-glutamate + CoA + H+  (cytosol)
   Genes: WP_062998873.1 or WP_063000062.1

11. Acetylglutamate kinase, EC 2.7.2.8
   N-Acetyl-L-glutamate + ATP -> N-Acetyl-L-glutamyl 5-phosphate + ADP  (cytosol)
   Genes: WP_062998872.1

12. N-acetyl-g-glutamyl-phosphate reductase, EC 1.2.1.38
   N-Acetyl-L-glutamate 5-semialdehyde + NADP+ + Phosphate <-> N-Acetyl-L-glutamyl 5-phosphate + H+ + NADPH  (cytosol)
   Genes: WP_062998875.1

13. Acetylornithine transaminase, EC 2.6.1.11
   N2-Acetyl-L-ornithine + 2-Oxoglutarate <-> N-Acetyl-L-glutamate 5-semialdehyde + L-Glutamate  (cytosol)
   Genes: WP_062998870.1

14. N-acetylornithine deacetylase
   N-Acetyl-L-glutamate 5-semialdehyde + H2O -> Acetate + L-Glutamate 5-semialdehyde  (cytosol)
   Genes: WP_062996598.1

15. L-glutamate 5-semialdehyde dehydratase (spontaneous)
   L-Glutamate 5-semialdehyde -> 1-Pyrroline-5-carboxylate + H+ + H2O  (cytosol)
   Genes: none (spontaneous)

16. 1-pyrroline-5-carboxylate dehydrogenase, EC 1.5.1.12
   1-Pyrroline-5-carboxylate + 2 H2O + NAD+ -> L-Glutamate + H+ + NADH  (cytosol)
   Genes: WP_062995365.1

17. Glutamate 5-kinase, EC 2.7.2.11
   ATP + L-Glutamate -> ADP + L-Glutamate 5-phosphate  (cytosol)
   Genes: WP_063001058.1

18. Glutamate-5-semialdehyde dehydrogenase, EC 1.2.1.41
   L-Glutamate 5-phosphate + H+ + NADPH -> L-Glutamate 5-semialdehyde + NADP+ + Phosphate  (cytosol)
   Genes: WP_063000600.1

19. Glutamate 5 semialdehyde dehydrogenase, EC 1.2.1.41
   L-Glutamate 5-phosphate + H+ + NADH -> L-Glutamate 5-semialdehyde + NAD+ + Phosphate  (cytosol)
   Genes: WP_063000600.1

20. 2-keto-4-methylthiobutyrate transamination, EC 2.6.1.5, 2.6.1.57
   L-Glutamate + 2-keto-4-methylthiobutyrate -> 2-Oxoglutarate + L-Methionine  (cytosol)
   Genes: WP_062996958.1

21. Pyrroline-5-carboxylate reductase, EC 1.5.1.2
   1-Pyrroline-5-carboxylate + 2 H+ + NADPH -> NADP+ + L-Proline  (cytosol)
   Genes: WP_084513400.1

22. Proline dehydrogenase, EC 1.5.99.8
   FAD + L-Proline -> 1-Pyrroline-5-carboxylate + FADH2 + H+  (cytosol)
   Genes: WP_062995364.1

23. Pyrroline-5-carboxylate reductase(nadh), EC 1.5.99.8
   1-Pyrroline-5-carboxylate + 2 H+ + NADH -> NAD+ + L-Proline  (cytosol)
   Genes: WP_084513400.1

24. Succinate-semialdehyde dehydrogenase (NAD), EC 1.2.1.24
   H2O + NAD+ + Succinic semialdehyde -> 2 H+ + NADH + Succinate  (cytosol)
   Genes: WP_062995861.1 or WP_062998427.1 or WP_062998709.1 or WP_063001260.1 or (WP_062996523.1 and WP_063001260.1)

25. Succinate-semialdehyde dehydrogenase (NADP), EC 1.2.1.79
   H2O + NADP+ + Succinic semialdehyde -> 2 H+ + NADPH + Succinate  (cytosol)
   Genes: WP_062995861.1 or WP_062996523.1 or WP_062998462.1 or WP_062998709.1 or WP_063001260.1 or WP_063001982.1 or WP_063002154.1 or (WP_062996523.1 and WP_063001260.1)

26. Spermidine synthase, EC 2.5.1.16
   S-Adenosylmethioninamine + Putrescine -> 5-Methylthioadenosine + H+ + Spermidine  (cytosol)

27. 5  methylthioadenosine phosphorylase, EC 2.4.2.28
   5-Methylthioadenosine + Phosphate -> Adenine + 5-Methylthio-5-deoxy-D-ribose 1-phosphate  (cytosol)
   Genes: WP_062994267.1

28. 5-methylthioribose-1-phosphate isomerase, EC 5.3.1.23
   5-Methylthio-5-deoxy-D-ribose 1-phosphate <-> 5-Methylthio-5-deoxy-D-ribulose 1-phosphate  (cytosol)
   Genes: WP_062996513.1

29. 5-Methylthio-5-deoxy-D-ribulose 1-phosphate dehydratase, EC 4.2.1.109
   5-Methylthio-5-deoxy-D-ribulose 1-phosphate -> H2O + 2,3-diketo-5-methylthio-1-phosphopentane  (cytosol)

30. 2 3 diketo 5 methylthio 1 phosphopentane degradation reaction
   3 H2O + 2,3-diketo-5-methylthio-1-phosphopentane -> Formate + 6 H+ + Phosphate + 2-keto-4-methylthiobutyrate  (cytosol)

31. L Arginine pyruvate transaminase, EC 2.6.1.84
   L-Arginine + Pyruvate <-> L-Alanine + 2-Oxoarginine  (cytosol)
   Genes: WP_062994101.1

32. Oxoarginine decarboxylase, EC 4.1.1.75
   H+ + 2-Oxoarginine -> CO2 + 4-Guanidinobutanal  (cytosol)

33. 4 Guanidinobutanoate, EC 1.2.1.54
   H2O + NAD+ + 4-Guanidinobutanal -> 2 H+ + NADH + 4 Guanidinobutanoate  (cytosol)
   Genes: WP_062995225.1

34. 4-Guanidinobutanoate amidinohydrolase, EC 3.5.3.7
   H2O + 4 Guanidinobutanoate -> 4-Aminobutanoate + Urea  (cytosol)

35. Ornithine cyclodeaminase, EC 4.3.1.12
   Ornithine -> Ammonium + L-Proline  (cytosol)
   Genes: WP_062995692.1

36. Ornithine Decarboxylase, EC 4.1.1.17
   H+ + Ornithine -> CO2 + Putrescine  (cytosol)
   Genes: WP_062996164.1 or WP_062998555.1

37. Adenosylmethionine decarboxylase, EC 4.1.1.50
   S-Adenosyl-L-methionine + H+ -> S-Adenosylmethioninamine + CO2  (cytosol)
   Genes: WP_062998557.1

38. Carbamoyl-phosphate synthase (glutamine-hydrolysing), EC 6.3.5.5
   2 ATP + L-Glutamine + H2O + Bicarbonate -> 2 ADP + Carbamoyl phosphate + L-Glutamate + 2 H+ + Phosphate  (cytosol)
   Genes: WP_062997703.1 or WP_062997705.1

Genes: WP_062994239.1, WP_062995232.1, WP_063000102.1, WP_062998301.1, WP_084513091.1, WP_062998872.1, WP_062998873.1, WP_063000062.1, WP_062996598.1, WP_062998870.1, WP_062998557.1, WP_062998875.1, WP_062996164.1, WP_062998857.1, WP_030518242.1, WP_062994101.1, WP_062997703.1, WP_062997705.1, WP_063000600.1, WP_062995225.1, WP_063001058.1, WP_062994267.1, WP_062996513.1, WP_062998868.1, WP_062995692.1, WP_062998555.1, WP_062995365.1, WP_084513400.1, WP_062995364.1, WP_062995861.1, WP_062998427.1, WP_062998709.1, WP_063001260.1, WP_062996523.1, WP_062998462.1, WP_063001982.1, WP_063002154.1, WP_062996958.1

Subsystem: Arginine and proline metabolism